Organism: Allium sativum
Source: MapMan bin assignment (PLAZA 5.0)

S8-class protease (subtilisin) families (27):
Asa0G00816, Asa1G00728, Asa1G02724, Asa3G00384, Asa3G03298, Asa4G01775, Asa4G05966, Asa5G03947, Asa5G05389, Asa6G01734, Asa6G01932, Asa6G03928, Asa6G05648, Asa7G01955, Asa7G02001, Asa7G02007, Asa7G02010, Asa7G02144, Asa7G02203, Asa7G02902, Asa7G03955, Asa7G04076, Asa7G05634, Asa7G05786, Asa7G06549,
Asa8G04081, Asa8G06162

S9-class plastidial glutamyl (1):
Asa8G03395

S10-class carboxypeptidase (114):
Asa0G00103, Asa0G00792, Asa0G01369, Asa0G01695, Asa0G04254, Asa0G04330, Asa0G05407, Asa0G05408, Asa1G00484, Asa1G01648, Asa1G01901, Asa1G01919, Asa1G01920, Asa1G02259, Asa1G02620, Asa1G04396, Asa2G00688, Asa2G01447, Asa2G01766, Asa2G01959, Asa2G01962, Asa2G01965, Asa2G02189, Asa2G02835, Asa2G03306,
Asa2G04408, Asa2G04409, Asa2G04427, Asa2G04429, Asa2G06031, Asa2G06140, Asa2G06195, Asa3G02421, Asa3G03312, Asa3G03983, Asa3G03994, Asa3G04067, Asa4G00001, Asa4G00037, Asa4G00114, Asa4G00441, Asa4G01646, Asa4G01647, Asa4G02176, Asa4G02180, Asa4G02181, Asa4G02182, Asa4G02185, Asa4G02186, Asa4G02204,
Asa4G02451, Asa4G05155, Asa4G05156, Asa4G05595, Asa4G06045, Asa4G06300, Asa5G00380, Asa5G00511, Asa5G01449, Asa5G01452, Asa5G02088, Asa5G03766, Asa5G04025, Asa5G04588, Asa5G05401, Asa5G05433, Asa6G00821, Asa6G02221, Asa6G03800, Asa6G04290, Asa6G04292, Asa6G04293, Asa6G04297, Asa6G04300, Asa6G04303,
Asa6G04304, Asa7G00263, Asa7G00749, Asa7G02721, Asa7G03006, Asa7G03697, Asa7G04087, Asa7G04110, Asa7G04111, Asa7G04112, Asa7G04137, Asa7G04215, Asa7G04216, Asa7G04837, Asa7G04840, Asa7G05847, Asa7G06372, Asa7G06384, Asa7G06387, Asa7G06808, Asa7G06812, Asa7G06845, Asa8G00238, Asa8G01122, Asa8G01123,
Asa8G01145, Asa8G01173, Asa8G01181, Asa8G01249, Asa8G01250, Asa8G01274, Asa8G01275, Asa8G01332, Asa8G01538, Asa8G01539, Asa8G01545, Asa8G01546, Asa8G04299, Asa8G04624

S1-class protease (12):
Asa0G01002, Asa1G02522, Asa2G00474, Asa4G02915, Asa5G00869, Asa5G04221, Asa7G00705, Asa7G01012, Asa7G02378, Asa7G04800, Asa8G03479, Asa8G05693

S16-class protease (6):
Asa2G04244, Asa3G05119, Asa5G04083, Asa6G02130, Asa6G03404, Asa7G05083

S49-class plastidial protease (3):
Asa3G04432 Asa7G03996 Asa7G04013

S54-class protease (RBL)) (21):
Asa0G01024, Asa0G01475, Asa0G01879, Asa1G01617, Asa1G02714, Asa1G02987, Asa1G04193, Asa2G06254, Asa3G01038, Asa3G03473, Asa4G02480, Asa4G03972, Asa4G05009, Asa5G02631, Asa5G03901, Asa5G05729, Asa6G01723, Asa6G01725, Asa6G06125, Asa8G00349, Asa8G05761

S28-class carboxypeptidase (13):
Asa5G01049, Asa2G01348, Asa6G06938, Asa7G00536, Asa5G04488, Asa2G00206, Asa8G04711, Asa6G06939, Asa2G01357, Asa2G01351, Asa0G03405, Asa0G00918, Asa2G04113

Mitochondrion protease complex (8):
Asa5G05316, Asa7G00728, Asa8G04918, Asa0G02295, Asa4G01486, Asa4G00599, Asa0G02296, Asa7G00707

Chloroplast protease complex (12):
Asa7G04967, Asa3G00082, Asa3G02820, Asa6G06334, Asa2G04551, Asa2G01771, Asa4G04301, Asa8G03302, Asa1G00827, Asa5G03326, Asa6G02139, Asa4G01944

MapMan bin: Protein homeostasis > proteolysis > serine-type peptidase activities
Identifier: 19.4.2
Parent bin: Protein homeostasis > proteolysis
Child terms with annotated genes: Protein homeostasis > proteolysis > serine-type peptidase activities > S8-class protease (subtilisin) families (27); Protein homeostasis > proteolysis > serine-type peptidase activities > S9-class plastidial glutamyl peptidase (CGEP) (1); Protein homeostasis > proteolysis > serine-type peptidase activities > S10-class serine carboxypeptidase (SCPL) (114); Protein homeostasis > proteolysis > serine-type peptidase activities > S1-class protease (Deg) (12); Protein homeostasis > proteolysis > serine-type peptidase activities > S16-class protease (LON) (6); Protein homeostasis > proteolysis > serine-type peptidase activities > S49-class plastidial protease (SppA) (3); Protein homeostasis > proteolysis > serine-type peptidase activities > S54-class protease (RBL)) (21); Protein homeostasis > proteolysis > serine-type peptidase activities > S28-class serine carboxypeptidase (13); Protein homeostasis > proteolysis > serine-type peptidase activities > mitochondrion Clp-type protease complex (8); Protein homeostasis > proteolysis > serine-type peptidase activities > chloroplast Clp-type protease complex (12)
